Riboflavin biosynthesis in Actinomadura hallensis

Class: Cofactor biosynthesis. Proteins placed by automatic annotation (unreviewed entries).

Sub-pathway: 2-hydroxy-3-oxobutyl phosphate from D-ribulose 5-phosphate
Step 1 of 1: 3,4-dihydroxy-2-butanone-4-phosphate synthase (EC 4.1.99.12); GTP cyclohydrolase II (EC 3.5.4.25). Genes: ribBA (FHX41_3785, A0A543IHK8)
  D-ribulose 5-phosphate = (2S)-2-hydroxy-3-oxobutyl phosphate + formate + H(+) [RHEA:18457]
  GTP + 4 H2O = 2,5-diamino-6-hydroxy-4-(5-phosphoribosylamino)-pyrimidine + formate + 2 phosphate + 3 H(+) [RHEA:23704]

Sub-pathway: 5-amino-6-(D-ribitylamino)uracil from GTP
Step 1 of 4: GTP cyclohydrolase II (EC 3.5.4.25). Genes: ribA (FHX41_1927, A0A543ICH1)
  GTP + 4 H2O = 2,5-diamino-6-hydroxy-4-(5-phosphoribosylamino)-pyrimidine + formate + 2 phosphate + 3 H(+) [RHEA:23704]

Sub-pathway: riboflavin from 2-hydroxy-3-oxobutyl phosphate and 5-amino-6-(D-ribitylamino)uracil
Step 1 of 2: 6,7-dimethyl-8-ribityllumazine synthase (EC 2.5.1.78). Genes: ribH (FHX41_3784, A0A543IHL0)
  (2S)-2-hydroxy-3-oxobutyl phosphate + 5-amino-6-(D-ribitylamino)uracil = 6,7-dimethyl-8-(1-D-ribityl)lumazine + phosphate + 2 H2O + H(+) [RHEA:26152]
